Reactions with no subsystem in unclassified Muribaculaceae (metagenomic species pangenome msp_1692) (part 2 of 3)
Subsystem of Gut microbiome atlas model msp_1692, a genome-scale metabolic model of unclassified Muribaculaceae (metagenomic species pangenome msp_1692). It holds 455 reactions.

- fa12coa + 1-anteisoheptadecanoyl-sn-glycerol 3-phosphate → CoA + 1,2-dianteisoheptadecanoyl-sn-glycerol 3-phosphate in the cytosol. anteisoheptadecanoyl-1-acylglycerol-3-phosphate O-acyltransferase (EC 2.3.1.51), no gene assigned.
- CTP + 1,2-dianteisoheptadecanoyl-sn-glycerol 3-phosphate ⇌ PPi + CDP-1,2-dianteisoheptadecanoylglycerol in the cytosol. anteisoheptadecanoyl-phosphatidate cytidylyltransferase (EC 2.7.7.41), no gene assigned.
- L-Serine + CDP-1,2-dianteisoheptadecanoylglycerol → CMP + H+ + Dianteisoheptadecanoylphosphatidylserine in the cytosol. anteisoheptadecanoyl-CDPdiacylglycerol-serine O-phosphatidyltransferase (EC 2.7.8.8), no gene assigned.
- Glycerol-3-phosphate + CDP-1,2-dianteisoheptadecanoylglycerol → CMP + Dianteisoheptadecanoylphosphatidylglycerophosphate in the cytosol. anteisoheptadecanoyl-CDPdiacylglycerol:sn-glycerol-3-phosphate 3-phosphatidyltransferase (EC 2.7.8.5), no gene assigned.
- ATP + CoA + H+ + fa11 → PPi + AMP + fa11coa in the cytosol. FACOAL170(ISO) (EC 6.2.1.3), no gene assigned.
- Glycerol-3-phosphate + fa11coa → CoA + 1-isoheptadecanoyl-sn-glycerol 3-phosphate in the cytosol. isoheptadecanoyl-glycerol-3-phosphate O-acyltransferase (EC 2.3.1.15), no gene assigned.
- fa11coa + 1-isoheptadecanoyl-sn-glycerol 3-phosphate → CoA + 1,2-diisoheptadecanoyl-sn-glycerol 3-phosphate in the cytosol. isoheptadecanoyl-1-acylglycerol-3-phosphate O-acyltransferase (EC 2.3.1.51), no gene assigned.
- CTP + 1,2-diisoheptadecanoyl-sn-glycerol 3-phosphate ⇌ PPi + CDP-1,2-diisoheptadecanoylglycerol in the cytosol. isoheptadecanoyl-phosphatidate cytidylyltransferase (EC 2.7.7.41), no gene assigned.
- L-Serine + CDP-1,2-diisoheptadecanoylglycerol → CMP + H+ + Diisoheptadecanoylphosphatidylserine in the cytosol. isoheptadecanoyl-CDPdiacylglycerol-serine O-phosphatidyltransferase (EC 2.7.8.8), no gene assigned.
- Glycerol-3-phosphate + CDP-1,2-diisoheptadecanoylglycerol → CMP + Diisoheptadecanoylphosphatidylglycerophosphate in the cytosol. isoheptadecanoyl-CDPdiacylglycerol:sn-glycerol-3-phosphate 3-phosphatidyltransferase (EC 2.7.8.5), no gene assigned.
- H2O2 + 2 Cl- + 2 RH ⇌ 2 H2O + 2 RCl in the cytosol. Chloride:hydrogen-peroxide oxidoreductase (EC 1.11.1.10), no gene assigned.
- H2O2 + Cl- + RH ⇌ 2 H2O + RCl in the cytosol. chloride:hydrogen-peroxide oxidoreductase (EC 1.11.1.10), no gene assigned.
- NADH + NH3 + 2-Oxo acid → H2O + NAD + alpha-Amino acid in the cytosol. rxn05778 (EC 1.4.1.1, 1.4.1.2, 1.4.1.3, 1.4.1.4, 1.4.1.5, 1.4.1.7, 1.4.1.8, 1.4.1.9, 1.4.1.10, 1.4.1.12, 1.4.1.15, 1.4.1.19, 1.4.1.20), no gene assigned.
- NADPH + NH3 + 2-Oxo acid → H2O + NADP + alpha-Amino acid in the cytosol. rxn05779 (EC 1.4.1.1, 1.4.1.2, 1.4.1.3, 1.4.1.4, 1.4.1.5, 1.4.1.7, 1.4.1.8, 1.4.1.9, 1.4.1.10, 1.4.1.12, 1.4.1.15, 1.4.1.19, 1.4.1.20), no gene assigned.
- NADH + H+ + Ketone → NAD + Secondary alcohol in the cytosol. Secondary_alcohol:NAD+ oxidoreductase (EC 1.1.1.1), no gene assigned.
- NADPH + H+ + RCHO → NADP + 1-Alcohol in the cytosol. primary_alcohol:NADP+ oxidoreductase (EC 1.1.1.2, 1.1.1.71), no gene assigned.
- H2O + Phosphate monoester → Phosphate + Alcohol + H+ in the cytosol. Orthophosphoric-monoester phosphohydrolase (alkaline optimum) (EC 3.1.3.1, 3.1.3.2), no gene assigned.
- H2O + Alcohol + R-S-S-R → 2 RSH + ROOH in the cytosol. thiol-containing-reductant:hydroperoxide oxidoreductase (EC 1.11.1.15), no gene assigned.
- 2 RSH + ROOH ⇌ H2O + ROH + R-S-S-R in the cytosol. thiol-containing-reductant:hydroperoxide oxidoreductase (EC 1.11.1.15), no gene assigned.
- 2 S-Adenosyl-L-methionine + S + Dethiobiotin → 2 L-Methionine + BIOT + 2 5'-Deoxyadenosine in the cytosol. Dethiobiotin:sulfur sulfurtransferase (EC 2.8.1.6), no gene assigned.
- 2 NADH + H+ + L-Histidine → H2O + 2 NAD + L-Histidinal in the cytosol. L-Histidinal:NAD+ oxidoreductase (EC 1.1.1.23), no gene assigned.
- 2 H2O + Lecithin → 2 Carboxylic acid + 2 H+ + Glycerophosphocholine in the cytosol. 2-Lysophosphatidylcholine acylhydrolase (EC 3.1.1.5), no gene assigned.
- H2O + Lecithin → Carboxylic acid + H+ + 2-Lysolecithin in the cytosol. Phosphatidylcholine 2-acylhydrolase (EC 3.1.1.4), no gene assigned.
- H2O + Lecithin → Carboxylic acid + H+ + 3-Lysolecithin in the cytosol. Phosphatidylcholine 1-acylhydrolase (EC 3.1.1.32), no gene assigned.
- H2O + 3-Lysolecithin → Carboxylic acid + H+ + Glycerophosphocholine in the cytosol. 2-Acyl-sn-glycero-3-phosphocholine acylhydrolase (EC 3.1.1.5), no gene assigned.
- NADH + H+ + Q → NAD + QH2 in the cytosol. NADH:ubiquinone oxidoreductase (EC 1.6.5.3), no gene assigned.
- H2O + Protein tyrosine phosphate → Phosphate + H+ + Protein tyrosine in the cytosol. Protein-tyrosine-phosphate phosphohydrolase (EC 3.1.3.48), no gene assigned.
- S-Adenosyl-L-methionine + DNA adenine → S-Adenosyl-homocysteine + H+ + DNA 6-methylaminopurine in the cytosol. rxn06285 (EC 2.1.1.72), no gene assigned.
- tRNA uridine → tRNA pseudouridine in the cytosol. tRNA-uridine uracilmutase (EC 5.4.99.12), no gene assigned.
- H2O + Plasmenylcholine → H+ + 1-Alkenylglycerophosphocholine + Alkanate in the cytosol. Plasmenylcholine 2-acylhydrolase (EC 3.1.1.4), no gene assigned.
- H2O + 1-Alkenylglycerophosphocholine → H+ + Glycerophosphocholine + Alkenate in the cytosol. 1-(1-Alkenyl)-sn-glycero-3-phosphocholine acylhydrolase (EC 3.1.1.5), no gene assigned.
- H2O + alpha-L-Fucoside → Alcohol + L-Fucose in the cytosol. alpha-L-fucoside fucohydrolase (EC 3.2.1.51), no gene assigned.
- H2O + GM3 → Neu5Ac + LacCer in the cytosol. rxn06394 (EC 3.2.1.18), no gene assigned.
- Base Q + tRNA guanine → H+ + Guanine + tRNA queuine in the cytosol. tRNA-guanine:queuine tRNA-ribosyltransferase (EC 2.4.2.29), no gene assigned.
- H2O + (S)-2-Haloacid ⇌ 2 H+ + Halide + (R)-2-Hydroxyacid in the cytosol. (S)-2-haloacid halidohydrolase (EC 3.8.1.2, 3.8.1.10), no gene assigned.
- NAD + Protein dithiol → NADH + H+ + Protein disulfide in the cytosol. NADH:protein-disulfide oxidoreductase (EC 1.8.1.8), no gene assigned.
- NADP + Protein dithiol ⇌ NADPH + H+ + Protein disulfide in the cytosol. NADPH:protein-disulfide oxidoreductase (EC 1.8.1.8), no gene assigned.
- H2O + S-(2-Hydroxyacyl)glutathione → GSH + 2-Hydroxy carboxylate in the cytosol. S-(2-Hydroxyacyl)glutathione hydrolase (EC 3.1.2.6), no gene assigned.
- 2 GSH + 2 H+ + Arsenate ⇌ H2O + Oxidized glutathione + Arsenite in the cytosol. arsenate reductase (EC 1.20.4.1), no gene assigned.
- H2O + N-Substituted aminoacyl-tRNA → H+ + tRNA + N-Substituted amino acid in the cytosol. Aminoacyl-tRNA aminoacylhydrolase (EC 3.1.1.29), no gene assigned.
- trdrd + Ribonucleoside diphosphate → H2O + 2'-Deoxyribonucleoside diphosphate + trdox in the cytosol. 2'-Deoxyribonucleoside diphosphate:oxidized-thioredoxin (EC 1.17.4.1), no gene assigned.
- Ribonucleoside triphosphate + trdrd → H2O + 2'-Deoxyribonucleoside triphosphate + trdox in the cytosol. 2'-Deoxyribonucleoside triphosphate:oxydized-thioredoxin (EC 1.17.4.2), no gene assigned.
- H2O + DGDG → Galactose + MGDG in the cytosol. Digalactosyl-diacylglycerol galactohydrolase (EC 3.2.1.22), no gene assigned.
- H2O + GD1a → Neu5Ac + GM1 in the cytosol. rxn06760 (EC 3.2.1.18), no gene assigned.
- H2O + GM1 → Galactose + GM2 in the cytosol. D-Galactosyl-N-acetyl-D-galactosaminyl-(N-acetylneuraminyl)-D- (EC 3.2.1.23), no gene assigned.
- H2O + GM2 → Neu5Ac + GA2 in the cytosol. rxn06752 (EC 3.2.1.18), no gene assigned.
- H2O + Cyanoglycoside → D-Glucose + Cyanohydrin in the cytosol. Cyanoglycoside glucohydrolase (EC 3.2.1.21), no gene assigned.
- cis-3-Chloro-2-propene-1-ol → 2 H+ + cis-3-Chloroallyl aldehyde in the cytosol. rxn06889 (EC 1.1.1.1), no gene assigned.
- H2O + Formyl-L-methionyl peptide ⇌ Formate + H+ + Methionyl peptide in the cytosol. Formyl-L-methionyl peptide amidohydrolase (EC 3.5.1.88), no gene assigned.
- 2 H+ + O2- + Reduced rubredoxin ⇌ H2O2 + Oxidized rubredoxin in the cytosol. rubredoxin:superoxide oxidoreductase (EC 1.15.1.2), no gene assigned.
- H2O + Amide → NH3 + Carboxylic acid in the cytosol. rxn07056 (EC 3.5.1.1, 3.5.1.2, 3.5.1.3, 3.5.1.4, 3.5.1.5, 3.5.1.6, 3.5.1.12, 3.5.1.19, 3.5.1.20, 3.5.1.29, 3.5.1.30, 3.5.1.35, 3.5.1.38, 3.5.1.42, 3.5.1.43, 3.5.1.44), no gene assigned.
- NH3 + Amide → H2O + H+ + Amidines in the cytosol. rxn07059 (EC 3.5.3.5, 3.5.3.6, 3.5.3.9, 3.5.3.12, 3.5.3.13), no gene assigned.
- H2O + Phytate → Phosphate + H+ + myo-Inositol 1,2,3,4,6-pentakisphosphate in the cytosol. myo-inositol-hexakisphosphate 5-phosphohydrolase (EC 3.1.3.62, 3.1.3.72), no gene assigned.
- H2O + Phytate → Phosphate + H+ + myo-Inositol pentakisphosphate in the cytosol. myo-inositol-hexakisphosphate 5-phosphohydrolase (EC 3.1.3.62), no gene assigned.
- 2 GTP ⇌ 2 PPi + cdiGMP in the cytosol. rxn07846 (EC 4.6.1.-), no gene assigned.
- NADPH + H+ + 3-oxo-cis-dodec-5-enoyl-[acyl-carrier protein] → NADP + (R)-3-hydroxy-cis-dodec-5-enoyl-[acyl-carrier protein] in the cytosol. 3-oxoacyl-[acyl-carrier-protein] reductase (n-C12:1) (EC 1.1.1.100), no gene assigned.
- NADPH + H+ + 3-oxo-cis-myristol-7-eoyl-[acyl-carrier protein] → NADP + (R)-3-hydroxy-cis-myristol-7-eoyl-[acyl-carrier protein] in the cytosol. 3-oxoacyl-[acyl-carrier-protein] reductase (n-C14:1) (EC 1.1.1.100), no gene assigned.
- NADPH + H+ + 3-oxo-cis-palm-9-eoyl-[acyl-carrier protein] → NADP + (R)-3-hydroxy-cis-palm-9-eoyl-[acyl-carrier protein] in the cytosol. 3-oxoacyl-[acyl-carrier-protein] reductase (n-C16:1) (EC 1.1.1.100), no gene assigned.
- NADPH + H+ + 3-Oxooctadecanoyl-[acyl-carrier protein] → NADP + R-3-Hydroxyoctadecanoyl-acyl-carrierprotein- in the cytosol. 3-oxoacyl-[acyl-carrier-protein] reductase (n-C18:0) (EC 1.1.1.100), no gene assigned.
- NADPH + H+ + 3-oxo-cis-vacc-11-enoyl-[acyl-carrier protein] → NADP + (R)-3-hydroxy-cis-vacc-11-enoyl-[acyl-carrier protein] in the cytosol. 3-oxoacyl-[acyl-carrier-protein] reductase (n-C18:1) (EC 1.1.1.100), no gene assigned.
- NADPH + H+ + Acetoacetyl-ACP → NADP + (R)-3-Hydroxyacyl-[acyl-carrier protein] in the cytosol. 3-oxoacyl-[acyl-carrier-protein] reductase (n-C4:0) (EC 1.1.1.100), no gene assigned.
- H2O + Arbutin-6P → D-glucose-6-phosphate + Quinol in the cytosol. Arbutin 6-phosphate glucohydrolase (EC 3.2.1.86), no gene assigned.
- S-Adenosyl-L-methionine + S + Dethiobiotin → L-Methionine + H+ + BIOT + 5'-Deoxyadenosine in the cytosol. Biotin synthase (EC 2.8.1.6), no gene assigned.
- ATP + 1,2-Diacyl-sn-glycerol didodecanoyl → ADP + 1,2-didodecanoyl-sn-glycerol 3-phosphate in the cytosol. diacylglycerol kinase (n-C12:0) (EC 2.7.1.107), no gene assigned.
- CTP + 1,2-didodecanoyl-sn-glycerol 3-phosphate ⇌ PPi + CDP-1,2-didodecanoylglycerol in the cytosol. CDP-diacylglycerol synthetase (n-C12:0) (EC 2.7.7.41), no gene assigned.
- Glycerol-3-phosphate + CDP-1,2-didodecanoylglycerol ⇌ CMP + Phosphatidylglycerophosphate didodecanoyl in the cytosol. Phosphatidylglycerol synthase (n-C12:0) (EC 2.7.8.5), no gene assigned.
- L-Serine + CDP-1,2-didodecanoylglycerol → CMP + H+ + phosphatidylserine didodecanoyl in the cytosol. Phosphatidylserine syntase (n-C12:0) (EC 2.7.8.8), no gene assigned.
- 2 H+ + phosphatidylserine didodecanoyl ⇌ CO2 + phosphatidylethanolamine didodecanoyl in the cytosol. Phosphatidylserine decarboxylase (n-C12:0) (EC 4.1.1.65), no gene assigned.
- H2O + phosphatidylethanolamine didodecanoyl → H+ + ddca + 2-Acyl-sn-glycero-3-phosphoethanolamine dodecanoyl in the cytosol. Phospholipase A1 (phosphatidylethanolamine, n-C12:0) (periplasm) (EC 3.1.1.32), no gene assigned.
- ATP + CoA + H+ + ddca → PPi + AMP + Lauroyl-CoA in the cytosol. fatty-acid-CoA ligase (dodecanoate transport via vectoral Co-A coupling) (EC 6.2.1.3), no gene assigned.
- H2O + 2-Acyl-sn-glycero-3-phosphoethanolamine dodecanoyl → H+ + Glycerophosphoethanolamine + ddca in the cytosol. Lysophospholipase L2 (2-acylglycerophosphoethanolamine, n-C12:0) (EC 3.1.1.5), no gene assigned.
- H2O + phosphatidylethanolamine didodecanoyl → H+ + ddca + 1-Acyl-sn-glycero-3-phosphoethanolamine dodecanoyl in the cytosol. Phospholipase A2 (phosphatidylethanolamine, n-C12:0) (periplasm) (EC 3.1.1.4), no gene assigned.
- H2O + 1-Acyl-sn-glycero-3-phosphoethanolamine dodecanoyl → H+ + Glycerophosphoethanolamine + ddca in the cytosol. Lysophospholipase L1 (2-acylglycerophosphoethanolamine, n-C12:0) (periplasm) (EC 3.1.1.5), no gene assigned.
- H2O + 1,2-didodecanoyl-sn-glycerol 3-phosphate → H+ + ddca + 2-dodecanoyl-sn-glycerol 3-phosphate in the cytosol. Phospholipase A1 (phosphatidate, n-C12:0) (periplasm) (EC 3.1.1.32), no gene assigned.
- H2O + 2-dodecanoyl-sn-glycerol 3-phosphate → H+ + Glycerol-3-phosphate + ddca in the cytosol. Lysophospholipase L2 (2-acylglycerophosphotidate, n-C12:0) (EC 3.1.1.5), no gene assigned.
- Glycerol-3-phosphate + Dodecanoyl-ACP → ACP + 1-dodecanoyl-sn-glycerol 3-phosphate in the cytosol. glycerol-3-phosphate acyltransferase (C12:0) (EC 2.3.1.15), no gene assigned.
- Tetradecenoyl-ACP + 1-tetradec-7-enoyl-sn-glycerol 3-phosphate ⇌ ACP + 1,2-ditetradec-7-enoyl-sn-glycerol 3-phosphate in the cytosol. 1-tetradec-7-enoyl-sn-glycerol 3-phosphate O-acyltransferase (n-C14:1) (EC 2.3.1.51), no gene assigned.
- Octadecenoyl-ACP + 1-octadec-11-enoyl-sn-glycerol 3-phosphate ⇌ ACP + 1,2-dioctadec-11-enoyl-sn-glycerol 3-phosphate in the cytosol. 1-octadec-7-enoyl-sn-glycerol 3-phosphate O-acyltransferase (n-C18:1) (EC 2.3.1.51), no gene assigned.
- Glycerol-3-phosphate + Tetradecenoyl-ACP ⇌ ACP + 1-tetradec-7-enoyl-sn-glycerol 3-phosphate in the cytosol. glycerol-3-phosphate acyltransferase (C14:1) (EC 2.3.1.15), no gene assigned.
- Glycerol-3-phosphate + Octadecenoyl-ACP ⇌ ACP + 1-octadec-11-enoyl-sn-glycerol 3-phosphate in the cytosol. glycerol-3-phosphate acyltransferase (C18:1) (EC 2.3.1.15), no gene assigned.
- H2O + 1-octadec-11-enoyl-sn-glycerol 3-phosphate → H+ + Glycerol-3-phosphate + octadecenoate in the cytosol. Lysophospholipase L1 (2-acylglycerophosphotidate, n-C18:1) (periplasm) (EC 3.1.1.5), no gene assigned.
- Glycerol-3-phosphate + Myristoyl-ACP → ACP + 1-tetradecanoyl-sn-glycerol 3-phosphate in the cytosol. glycerol-3-phosphate acyltransferase (C14:0) (EC 2.3.1.15), no gene assigned.
- Myristoyl-ACP + 1-tetradecanoyl-sn-glycerol 3-phosphate → ACP + 1,2-ditetradecanoyl-sn-glycerol 3-phosphate in the cytosol. 1-tetradecanoyl-sn-glycerol 3-phosphate O-acyltransferase (n-C14:0) (EC 2.3.1.51), no gene assigned.
- CTP + 1,2-ditetradecanoyl-sn-glycerol 3-phosphate ⇌ PPi + CDP-1,2-ditetradecanoylglycerol in the cytosol. CDP-diacylglycerol synthetase (n-C14:0) (EC 2.7.7.41), no gene assigned.
- Glycerol-3-phosphate + CDP-1,2-ditetradecanoylglycerol ⇌ CMP + Phosphatidylglycerophosphate ditetradecanoyl in the cytosol. Phosphatidylglycerol synthase (n-C14:0) (EC 2.7.8.5), no gene assigned.
- L-Serine + CDP-1,2-ditetradecanoylglycerol → CMP + H+ + phosphatidylserine ditetradecanoyl in the cytosol. Phosphatidylserine syntase (n-C14:0) (EC 2.7.8.8), no gene assigned.
- 2 H+ + phosphatidylserine ditetradecanoyl ⇌ CO2 + phosphatidylethanolamine ditetradecanoyl in the cytosol. Phosphatidylserine decarboxylase (n-C14:0) (EC 4.1.1.65), no gene assigned.
- H2O + phosphatidylethanolamine ditetradecanoyl → H+ + Myristic acid + 2-Acyl-sn-glycero-3-phosphoethanolamine tetradecanoyl in the cytosol. Phospholipase A1 (phosphatidylethanolamine, n-C14:0) (periplasm) (EC 3.1.1.32), no gene assigned.
- H2O + 2-Acyl-sn-glycero-3-phosphoethanolamine tetradecanoyl → H+ + Glycerophosphoethanolamine + Myristic acid in the cytosol. Lysophospholipase L2 (2-acylglycerophosphoethanolamine, n-C14:0) (EC 3.1.1.5), no gene assigned.
- H2O + phosphatidylethanolamine ditetradecanoyl → H+ + Myristic acid + 1-Acyl-sn-glycero-3-phosphoethanolamine tetradecanoyl in the cytosol. Phospholipase A2 (phosphatidylethanolamine, n-C14:0) (periplasm) (EC 3.1.1.4), no gene assigned.
- H2O + 1-Acyl-sn-glycero-3-phosphoethanolamine tetradecanoyl → H+ + Glycerophosphoethanolamine + Myristic acid in the cytosol. Lysophospholipase L1 (2-acylglycerophosphoethanolamine, n-C14:0) (periplasm) (EC 3.1.1.5), no gene assigned.
- H2O + 1,2-ditetradecanoyl-sn-glycerol 3-phosphate → H+ + Myristic acid + 2-tetradecanoyl-sn-glycerol 3-phosphate in the cytosol. Phospholipase A1 (phosphatidate, n-C14:0) (periplasm) (EC 3.1.1.32), no gene assigned.
- H2O + 2-tetradecanoyl-sn-glycerol 3-phosphate → H+ + Glycerol-3-phosphate + Myristic acid in the cytosol. Lysophospholipase L2 (2-acylglycerophosphotidate, n-C14:0) (EC 3.1.1.5), no gene assigned.
- Glycerol-3-phosphate + Palmitoyl-ACP → ACP + 1-hexadecanoyl-sn-glycerol 3-phosphate in the cytosol. glycerol-3-phosphate acyltransferase (C16:0) (EC 2.3.1.15), no gene assigned.
- Palmitoyl-ACP + 1-hexadecanoyl-sn-glycerol 3-phosphate → ACP + 1,2-dihexadecanoyl-sn-glycerol 3-phosphate in the cytosol. 1-hexadecanoyl-sn-glycerol 3-phosphate O-acyltransferase (n-C16:0) (EC 2.3.1.51), no gene assigned.
- CTP + 1,2-dihexadecanoyl-sn-glycerol 3-phosphate ⇌ PPi + CDP-1,2-dihexadecanoylglycerol in the cytosol. CDP-diacylglycerol synthetase (n-C16:0) (EC 2.7.7.41), no gene assigned.
- Glycerol-3-phosphate + CDP-1,2-dihexadecanoylglycerol → CMP + Phosphatidylglycerophosphate dihexadecanoyl in the cytosol. Phosphatidylglycerol synthase (n-C16:0) (EC 2.7.8.5), no gene assigned.
- L-Serine + CDP-1,2-dihexadecanoylglycerol → CMP + H+ + phosphatidylserine dihexadecanoyl in the cytosol. Phosphatidylserine syntase (n-C16:0) (EC 2.7.8.8), no gene assigned.
- 2 H+ + phosphatidylserine dihexadecanoyl ⇌ CO2 + phosphatidylethanolamine dihexadecanoyl in the cytosol. Phosphatidylserine decarboxylase (n-C16:0) (EC 4.1.1.65), no gene assigned.
- H2O + phosphatidylethanolamine dihexadecanoyl → H+ + Palmitate + 2-Acyl-sn-glycero-3-phosphoethanolamine (n-C16:0) in the cytosol. Phospholipase A1 (phosphatidylethanolamine, n-C16:0) (periplasm) (EC 3.1.1.32), no gene assigned.
- H2O + 2-Acyl-sn-glycero-3-phosphoethanolamine (n-C16:0) → H+ + Palmitate + Glycerophosphoethanolamine in the cytosol. Lysophospholipase L2 (2-acylglycerophosphoethanolamine, n-C16:0) (EC 3.1.1.5), no gene assigned.
- H2O + phosphatidylethanolamine dihexadecanoyl → H+ + Palmitate + 1-Acyl-sn-glycero-3-phosphoethanolamine hexadecanoyl in the cytosol. Phospholipase A2 (phosphatidylethanolamine, n-C16:0) (periplasm) (EC 3.1.1.4), no gene assigned.
- H2O + 1-Acyl-sn-glycero-3-phosphoethanolamine hexadecanoyl → H+ + Palmitate + Glycerophosphoethanolamine in the cytosol. Lysophospholipase L1 (2-acylglycerophosphoethanolamine, n-C16:0) (periplasm) (EC 3.1.1.5), no gene assigned.
- H2O + 1,2-dihexadecanoyl-sn-glycerol 3-phosphate → H+ + Palmitate + 2-hexadecanoyl-sn-glycerol 3-phosphate in the cytosol. Phospholipase A1 (phosphatidate, n-C16:0) (periplasm) (EC 3.1.1.32), no gene assigned.
- H2O + 2-hexadecanoyl-sn-glycerol 3-phosphate → H+ + Glycerol-3-phosphate + Palmitate in the cytosol. Lysophospholipase L2 (2-acylglycerophosphotidate, n-C16:0) (EC 3.1.1.5), no gene assigned.
- Glycerol-3-phosphate + Hexadecenoyl-ACP → ACP + 1-hexadec-9-enoyl-sn-glycerol 3-phosphate in the cytosol. glycerol-3-phosphate acyltransferase (C16:1) (EC 2.3.1.15), no gene assigned.
- Hexadecenoyl-ACP + 1-hexadec-9-enoyl-sn-glycerol 3-phosphate → ACP + 1,2-dihexadec-9-enoyl-sn-glycerol 3-phosphate in the cytosol. 1-hexadec-7-enoyl-sn-glycerol 3-phosphate O-acyltransferase (n-C16:1) (EC 2.3.1.51), no gene assigned.
- CTP + 1,2-dihexadec-9-enoyl-sn-glycerol 3-phosphate ⇌ PPi + CDP-1,2-dihexadec-9-enoylglycerol in the cytosol. CDP-diacylglycerol synthetase (n-C16:1) (EC 2.7.7.41), no gene assigned.
- Glycerol-3-phosphate + CDP-1,2-dihexadec-9-enoylglycerol ⇌ CMP + Phosphatidylglycerophosphate dihexadec-9-enoyl in the cytosol. Phosphatidylglycerol synthase (n-C16:1) (EC 2.7.8.5), no gene assigned.
- L-Serine + CDP-1,2-dihexadec-9-enoylglycerol → CMP + H+ + phosphatidylserine dihexadec-9-enoyl in the cytosol. Phosphatidylserine syntase (n-C16:1) (EC 2.7.8.8), no gene assigned.
- 2 H+ + phosphatidylserine dihexadec-9-enoyl ⇌ CO2 + phosphatidylethanolamine dihexadec-9enoyl in the cytosol. Phosphatidylserine decarboxylase (n-C16:1) (EC 4.1.1.65), no gene assigned.
- H2O + phosphatidylethanolamine dihexadec-9enoyl → H+ + hexadecenoate + 2-Acyl-sn-glycero-3-phosphoethanolamine hexadec-9-enoyl in the cytosol. Phospholipase A1 (phosphatidylethanolamine, n-C16:1) (periplasm) (EC 3.1.1.32), no gene assigned.
- ATP + CoA + H+ + hexadecenoate → PPi + AMP + Hexadecenoyl-CoA in the cytosol. fatty-acid-CoA ligase (hexadecenoate transport via vectoral Co-A coupling) (EC 6.2.1.3), no gene assigned.
- H2O + 2-Acyl-sn-glycero-3-phosphoethanolamine hexadec-9-enoyl → H+ + Glycerophosphoethanolamine + hexadecenoate in the cytosol. Lysophospholipase L2 (2-acylglycerophosphoethanolamine, n-C16:1) (EC 3.1.1.5), no gene assigned.
- H2O + phosphatidylethanolamine dihexadec-9enoyl → H+ + hexadecenoate + 1-Acyl-sn-glycero-3-phosphoethanolamine hexadec-9-enoyl in the cytosol. Phospholipase A2 (phosphatidylethanolamine, n-C16:1) (periplasm) (EC 3.1.1.4), no gene assigned.
- H2O + 1-Acyl-sn-glycero-3-phosphoethanolamine hexadec-9-enoyl → H+ + Glycerophosphoethanolamine + hexadecenoate in the cytosol. Lysophospholipase L1 (2-acylglycerophosphoethanolamine, n-C16:1) (periplasm) (EC 3.1.1.5), no gene assigned.
- H2O + 1,2-dihexadec-9-enoyl-sn-glycerol 3-phosphate → H+ + hexadecenoate + 2-hexadec-9-enoyl-sn-glycerol 3-phosphate in the cytosol. Phospholipase A1 (phosphatidate, n-C16:1) (periplasm) (EC 3.1.1.32), no gene assigned.
- H2O + 2-hexadec-9-enoyl-sn-glycerol 3-phosphate → H+ + Glycerol-3-phosphate + hexadecenoate in the cytosol. Lysophospholipase L2 (2-acylglycerophosphotidate, n-C16:1) (EC 3.1.1.5), no gene assigned.
- Glycerol-3-phosphate + Octadecanoyl-ACP → ACP + 1-octadecanoyl-sn-glycerol 3-phosphate in the cytosol. glycerol-3-phosphate acyltransferase (C18:0) (EC 2.3.1.15), no gene assigned.
- Octadecanoyl-ACP + 1-octadecanoyl-sn-glycerol 3-phosphate → ACP + 1,2-dioctadecanoyl-sn-glycerol 3-phosphate in the cytosol. 1-octadecanoyl-sn-glycerol 3-phosphate O-acyltransferase (n-C18:0) (EC 2.3.1.51), no gene assigned.
- CTP + 1,2-dioctadecanoyl-sn-glycerol 3-phosphate ⇌ PPi + CDP-1,2-dioctadecanoylglycerol in the cytosol. CDP-diacylglycerol synthetase (n-C18:0) (EC 2.7.7.41), no gene assigned.
- Glycerol-3-phosphate + CDP-1,2-dioctadecanoylglycerol ⇌ CMP + Phosphatidylglycerophosphate dioctadecanoyl in the cytosol. Phosphatidylglycerol synthase (n-C18:0) (EC 2.7.8.5), no gene assigned.
- L-Serine + CDP-1,2-dioctadecanoylglycerol → CMP + H+ + phosphatidylserine dioctadecanoyl in the cytosol. Phosphatidylserine syntase (n-C18:0) (EC 2.7.8.8), no gene assigned.
- 2 H+ + phosphatidylserine dioctadecanoyl ⇌ CO2 + phosphatidylethanolamine dioctadecanoyl in the cytosol. Phosphatidylserine decarboxylase (n-C18:0) (EC 4.1.1.65), no gene assigned.
- H2O + phosphatidylethanolamine dioctadecanoyl → H+ + ocdca + 2-Acyl-sn-glycero-3-phosphoethanolamine (n-C18:0) in the cytosol. Phospholipase A1 (phosphatidylethanolamine, n-C18:0) (periplasm) (EC 3.1.1.32), no gene assigned.
- ATP + CoA + H+ + ocdca → PPi + AMP + strcoa in the cytosol. fatty-acid-CoA ligase (octadecanoate transport via vectoral Co-A coupling) (EC 6.2.1.3), no gene assigned.
- strcoa + 1-octadecanoyl-sn-glycerol 3-phosphate → CoA + 1,2-dioctadecanoyl-sn-glycerol 3-phosphate in the cytosol. stearoyl-1-acylglycerol-3-phosphate O-acyltransferase (EC 2.3.1.51), no gene assigned.
- H2O + 1,2-dioctadecanoyl-sn-glycerol 3-phosphate → H+ + ocdca + 2-octadecanoyl-sn-glycerol 3-phosphate in the cytosol. Phospholipase A1 (phosphatidate, n-C18:0) (periplasm) (EC 3.1.1.32), no gene assigned.
- H2O + phosphatidylethanolamine dioctadecanoyl ⇌ 3 H+ + ocdca + L-2-Lysophosphatidylethanolamine in the cytosol. Phospholipase A2 (phosphatidylethanolamine, n-C18:0) (periplasm) (EC 3.1.1.4), no gene assigned.
- H2O + H+ + L-2-Lysophosphatidylethanolamine → Glycerophosphoethanolamine + ocdca in the cytosol. Lysophospholipase L1 (2-acylglycerophosphoethanolamine, n-C18:0) (periplasm) (EC 3.1.1.5), no gene assigned.
- H2O + L-2-Lysophosphatidylethanolamine → H+ + Glycerophosphoethanolamine + octadecenoate in the cytosol. Lysophospholipase L1 (2-acylglycerophosphoethanolamine, n-C18:1) (periplasm) (EC 3.1.1.5), no gene assigned.
- ATP + CoA + H+ + octadecenoate → PPi + AMP + Octadecenoyl-CoA in the cytosol. fatty-acid-CoA ligase (octadecenoate transport via vectoral Co-A coupling) (EC 6.2.1.3), no gene assigned.
- H2O + 2-octadecanoyl-sn-glycerol 3-phosphate → H+ + Glycerol-3-phosphate + ocdca in the cytosol. Lysophospholipase L2 (2-acylglycerophosphotidate, n-C18:0) (EC 3.1.1.5), no gene assigned.
- Glycerol-3-phosphate + CDP-1,2-ditetradec-7-enoylglycerol ⇌ CMP + Phosphatidylglycerophosphate ditetradec-7-enoyl in the cytosol. Phosphatidylglycerol synthase (n-C14:1) (EC 2.7.8.5), no gene assigned.
- Glycerol-3-phosphate + CDP-1,2-dioctadec-11-enoylglycerol ⇌ CMP + Phosphatidylglycerophosphate dioctadec-11-enoyl in the cytosol. Phosphatidylglycerol synthase (n-C18:1) (EC 2.7.8.5), no gene assigned.
- Glycerol-3-phosphate + Palmitoyl-CoA → CoA + 1-hexadecanoyl-sn-glycerol 3-phosphate in the cytosol. palmitoyl-glycerol-3-phosphate O-acyltransferase (EC 2.3.1.15), no gene assigned.
- H2O + 1-hexadecanoyl-sn-glycerol 3-phosphate → H+ + Glycerol-3-phosphate + Palmitate in the cytosol. Lysophospholipase L1 (2-acylglycerophosphotidate, n-C16:0) (periplasm) (EC 3.1.1.5), no gene assigned.
- Glycerol-3-phosphate + Myristoyl-CoA → CoA + 1-tetradecanoyl-sn-glycerol 3-phosphate in the cytosol. myristoyl-glycerol-3-phosphate O-acyltransferase (EC 2.3.1.15), no gene assigned.
- H2O + 1-tetradecanoyl-sn-glycerol 3-phosphate → H+ + Glycerol-3-phosphate + Myristic acid in the cytosol. Lysophospholipase L1 (2-acylglycerophosphotidate, n-C14:0) (periplasm) (EC 3.1.1.5), no gene assigned.
- Myristoyl-CoA + 1-tetradecanoyl-sn-glycerol 3-phosphate → CoA + 1,2-ditetradecanoyl-sn-glycerol 3-phosphate in the cytosol. myristoyl-1-acylglycerol-3-phosphate O-acyltransferase (EC 2.3.1.51), no gene assigned.
- H2O + 1,2-ditetradecanoyl-sn-glycerol 3-phosphate → H+ + Myristic acid + 1-tetradecanoyl-sn-glycerol 3-phosphate in the cytosol. Phospholipase A2 (phosphatidate, n-C14:0) (periplasm) (EC 3.1.1.4), no gene assigned.
- Palmitoyl-CoA + 1-hexadecanoyl-sn-glycerol 3-phosphate → CoA + 1,2-dihexadecanoyl-sn-glycerol 3-phosphate in the cytosol. palmitoyl-1-acylglycerol-3-phosphate O-acyltransferase (EC 2.3.1.51), no gene assigned.
- H2O + 1,2-dihexadecanoyl-sn-glycerol 3-phosphate → H+ + Palmitate + 1-hexadecanoyl-sn-glycerol 3-phosphate in the cytosol. Phospholipase A2 (phosphatidate, n-C16:0) (periplasm) (EC 3.1.1.4), no gene assigned.
- H2O + 1,2-dioctadecanoyl-sn-glycerol 3-phosphate → H+ + ocdca + 1-octadecanoyl-sn-glycerol 3-phosphate in the cytosol. Phospholipase A2 (phosphatidate, n-C18:0) (periplasm) (EC 3.1.1.4), no gene assigned.
- H2O + 1-octadecanoyl-sn-glycerol 3-phosphate → H+ + Glycerol-3-phosphate + ocdca in the cytosol. Lysophospholipase L1 (2-acylglycerophosphotidate, n-C18:0) (periplasm) (EC 3.1.1.5), no gene assigned.
- H2O + 2-Acyl-sn-glycero-3-phosphoethanolamine (n-C18:0) → H+ + Glycerophosphoethanolamine + ocdca in the cytosol. Lysophospholipase L2 (2-acylglycerophosphoethanolamine, n-C18:0) (EC 3.1.1.5), no gene assigned.
- H2O + 1,2-dihexadec-9-enoyl-sn-glycerol 3-phosphate → H+ + hexadecenoate + 1-hexadec-9-enoyl-sn-glycerol 3-phosphate in the cytosol. Phospholipase A2 (phosphatidate, n-C16:1) (periplasm) (EC 3.1.1.4), no gene assigned.
- H2O + 1-hexadec-9-enoyl-sn-glycerol 3-phosphate → H+ + Glycerol-3-phosphate + hexadecenoate in the cytosol. Lysophospholipase L1 (2-acylglycerophosphotidate, n-C16:1) (periplasm) (EC 3.1.1.5), no gene assigned.
- H2O + 1-tetradec-7-enoyl-sn-glycerol 3-phosphate → H+ + Glycerol-3-phosphate + tetradecenoate in the cytosol. Lysophospholipase L1 (2-acylglycerophosphotidate, n-C14:1) (periplasm) (EC 3.1.1.5), no gene assigned.
- ATP + CoA + H+ + tetradecenoate → PPi + AMP + Tetradecenoyl-CoA in the cytosol. fatty-acid-CoA ligase (tetradecenoate transport via vectoral Co-A coupling) (EC 6.2.1.3), no gene assigned.
- CTP + 1,2-dioctadec-11-enoyl-sn-glycerol 3-phosphate ⇌ PPi + CDP-1,2-dioctadec-11-enoylglycerol in the cytosol. CDP-diacylglycerol synthetase (n-C18:1) (EC 2.7.7.41), no gene assigned.
- L-Serine + CDP-1,2-dioctadec-11-enoylglycerol → CMP + H+ + phosphatidylserine dioctadec-11-enoyl in the cytosol. Phosphatidylserine syntase (n-C18:1) (EC 2.7.8.8), no gene assigned.